A KEGG organism pathway
Organism: Francisella philomiragia GA01-2794 (Prokaryotes > Bacteria > other Gammaproteobacteria > Francisella)
The steps and any description are KEGG's general ones. This genome's genes are matched to them by orthology.

Reactions:
* 1D-myo-Inositol 3-phosphate => myo-Inositol. 1D-myo-Inositol 3-phosphate + H2O <=> myo-Inositol + Orthophosphate (R01187, EC 3.1.3.25). Catalysed by myo-inositol-1(or 4)-monophosphatase: suhB (LA55_1515).
* Inositol 1-phosphate => myo-Inositol. Inositol 1-phosphate + H2O <=> myo-Inositol + Orthophosphate (R01185, EC 3.1.3.25). Catalysed by myo-inositol-1(or 4)-monophosphatase: suhB.
* Glycerone phosphate => D-Glyceraldehyde 3-phosphate. D-Glyceraldehyde 3-phosphate <=> Glycerone phosphate (R01015, EC 5.3.1.1). Catalysed by triosephosphate isomerase (TIM): tpiA (LA55_1904).
* myo-Inositol 4-phosphate => myo-Inositol. myo-Inositol 4-phosphate + H2O <=> myo-Inositol + Orthophosphate (R01186, EC 3.1.3.25). Catalysed by myo-inositol-1(or 4)-monophosphatase: suhB.

The pathway described above: Inositol phosphate metabolism - Francisella philomiragia GA01-2794
KEGG pathway fpz00562
Class: Metabolism > Carbohydrate metabolism
